Urea degradation in Ahrensia marina

Class: Nitrogen metabolism. Proteins placed by automatic annotation (unreviewed entries).

Sub-pathway: CO(2) and NH(3) from urea (urease route)
Step 1 of 1: urease (EC 3.5.1.5). Genes: ureB (SU32_04180, A0A0M9GPB7), ureA (SU32_04185, A0A0N0E8C8), ureC (SU32_04175, A0A0N0E8D1)
  urea + 2 H2O + H(+) = hydrogencarbonate + 2 NH4(+) [RHEA:20557]
